1848904.3 (emmamglass/ProbioticsAndWomensHealth): Pentose phosphate pathway
Organism: Capnocytophaga stomatis
13 reactions and 15 genes.
The model file names no subsystems; reactions are grouped by the subsystem or pathway that their identifiers have in BiGG, VMH, KEGG or MetaCyc, so a group may be only a fragment of its pathway.
The model names genes by KEGG entries, such as psl:Psta_4204. These are probably homologs, not this organism's own genes.

1. D-Glucono-1,5-lactone lactonohydrolase, EC 3.1.1.17
   Gluconolactone + H2O <-> GLCN + H+  (cytosol)
   Genes: psl:Psta_4204 or add:HUW48_06260

2. 2-Deoxy-D-Ribose-5-Phosphate Acetaldehyde-Lyase (D-Glyceraldehyde-3-Phosphate-Forming), EC 4.1.2.4
   deoxyribose-5-phosphate <-> Acetaldehyde + Glyceraldehyde3-phosphate  (cytosol)
   Genes: csto:CGC58_04085

3. Transketolase, EC 2.2.1.1
   D-Xylulose5-phosphate + alpha-D-Ribose 5-phosphate <-> Sedoheptulose7-phosphate + Glyceraldehyde3-phosphate  (cytosol)
   Genes: csto:CGC58_00135 or csto:CGC58_00170

4. D-Fructose 6-phosphate:D-glyceraldehyde-3-phosphate glycolaldehyde transferase, EC 2.2.1.1
   D-Xylulose5-phosphate + D-Erythrose4-phosphate <-> Glyceraldehyde3-phosphate + 6-O-phosphonato-beta-D-fructofuranose  (cytosol)
   Genes: csto:CGC58_00135 or csto:CGC58_00170

5. Transaldolase, EC 2.2.1.2
   Glyceraldehyde3-phosphate + Sedoheptulose7-phosphate <-> D-fructose-6-phosphate + D-Erythrose4-phosphate  (cytosol)
   Genes: csto:CGC58_07805

6. Ribokinase, EC 2.7.1.15
   D-Ribose + ATP <-> ribose-5-phosphate + ADP + H+  (cytosol)
   Genes: pvl:AOB99_08105 or mbj:KQ51_01759

7. 5-phosphoribose isomerase, EC 5.3.1.6
   ribose-5-phosphate <-> D-Ribulose5-phosphate  (cytosol)
   Genes: csto:CGC58_06565

8. Erythrose-4-Phosphate Epimerase, EC 5.1.3.1
   D-Ribulose5-phosphate <-> D-Xylulose5-phosphate  (cytosol)
   Genes: csto:CGC58_10670

9. 5-phosphoribose pyrophosphorylase, EC 2.7.6.1
   ATP + ribose-5-phosphate <-> AMP + H+ + PRPP  (cytosol)
   Genes: csto:CGC58_03740

10. Deoxyribokinase, EC 2.7.1.15
   ADP + H+ + deoxyribose-5-phosphate <-> Thyminose + ATP  (cytosol)
   Genes: pvl:AOB99_08105 or mbj:KQ51_01759

11. Phosphoglucomutase, EC 5.4.2.2, 5.4.2.7
   Ribose 1-phosphate <-> alpha-D-Ribose 5-phosphate  (cytosol)
   Genes: csto:CGC58_09755 or salx:SALLE_v1c03860

12. ATP:2-dehydro-3-deoxy-D-gluconate 6-phosphotransferase, EC 2.7.1.45
   2-keto-3-deoxygluconate + ATP <-> 2-Dehydro-3-deoxy-D-galactonate 6-phosphate + ADP + H+  (cytosol)
   Genes: sulz:C1J03_17390

13. 6-Phosphogluconolactonase, EC 3.1.1.31
   6-phospho-D-glucono-1-5-lactone + H2O <-> 6-Phospho-D-gluconate + H+  (cytosol)
   Genes: csto:CGC58_09670

Genes: psl:Psta_4204, add:HUW48_06260, csto:CGC58_04085, csto:CGC58_10670, pvl:AOB99_08105, mbj:KQ51_01759, csto:CGC58_00135, csto:CGC58_00170, csto:CGC58_09755, salx:SALLE_v1c03860, csto:CGC58_07805, sulz:C1J03_17390, csto:CGC58_06565, csto:CGC58_03740, csto:CGC58_09670